# Cell cycle organisation > mitosis and meiosis > meiotic recombination > DNA strand exchange > RPA presynaptic filament assembly factor complex > component RPA2

Organism: Brassica oleracea
Source: MapMan bin assignment (PLAZA 5.0)

Genes assigned to this bin (2):
- BolC4t26964H
- BolC1t05863H

Identifier: 13.3.5.4.4.2
Parent bin: Cell cycle organisation > mitosis and meiosis > meiotic recombination > DNA strand exchange > RPA presynaptic filament assembly factor complex
